Set: KEGG_METHYLENETETRAHYDROFOLATE_REDUCTASE_(NADPH)
Species: Populus trichocarpa
Database: PlantGSEA
Description: methylenetetrahydrofolate reductase (NADPH)

Genes (1):
- Potri.007G147300
